# Fatty acid biosynthesis - Desulfitobacterium hafniense DCB-2
KEGG pathway dhd00061
Organism: Desulfitobacterium hafniense DCB-2 (Prokaryotes > Bacteria > Clostridia > Desulfitobacterium)
Genes are placed on KEGG's reference pathway by orthology. The organism may not use every step.
Class: Metabolism > Lipid metabolism

## Fatty acid biosynthesis, elongation (module M00083, complete in this genome)
(1) Acetyl-[acyl-carrier protein] + Malonyl-[acyl-carrier protein] => Acetoacetyl-[acp]. Acetyl-[acyl-carrier protein] + Malonyl-[acyl-carrier protein] <=> Acetoacetyl-[acp] + CO2 + Acyl-carrier protein (R04355, EC 2.3.1.179). Catalysed by 3-oxoacyl-[acyl-carrier-protein] synthase II: Dhaf_3814.
(2) Acetoacetyl-[acp] <=> (3R)-3-Hydroxybutanoyl-[acyl-carrier protein]. (3R)-3-Hydroxybutanoyl-[acyl-carrier protein] + NADP+ <=> Acetoacetyl-[acp] + NADPH + H+ (R04533, EC 1.1.1.100). Catalysed by 3-oxoacyl-[acyl-carrier protein] reductase: Dhaf_0608, Dhaf_3341, Dhaf_3817.
(3) (3R)-3-Hydroxybutanoyl-[acyl-carrier protein] <=> But-2-enoyl-[acyl-carrier protein]. (3R)-3-Hydroxybutanoyl-[acyl-carrier protein] <=> But-2-enoyl-[acyl-carrier protein] + H2O (R04428, EC 4.2.1.59). Catalysed by 3-hydroxyacyl-[acyl-carrier-protein] dehydratase: Dhaf_4758.
(4) But-2-enoyl-[acyl-carrier protein] <=> Butyryl-[acp]. Butyryl-[acp] + NAD+ <=> But-2-enoyl-[acyl-carrier protein] + NADH + H+ (R04429, EC 1.3.1.9). Catalysed by enoyl-[acyl-carrier protein] reductase II: Dhaf_3819.
(5) Butyryl-[acp] + Malonyl-[acyl-carrier protein] => 3-Oxohexanoyl-[acp]. Butyryl-[acp] + Malonyl-[acyl-carrier protein] <=> 3-Oxohexanoyl-[acp] + CO2 + Acyl-carrier protein (R04952, EC 2.3.1.179). Catalysed by 3-oxoacyl-[acyl-carrier-protein] synthase II: Dhaf_3814.
(6) 3-Oxohexanoyl-[acp] <=> (3R)-3-Hydroxyhexanoyl-[acyl-carrier protein]. (3R)-3-Hydroxyhexanoyl-[acyl-carrier protein] + NADP+ <=> 3-Oxohexanoyl-[acp] + NADPH + H+ (R04953, EC 1.1.1.100). Catalysed by 3-oxoacyl-[acyl-carrier protein] reductase: Dhaf_0608, Dhaf_3341, Dhaf_3817.
(7) (3R)-3-Hydroxyhexanoyl-[acyl-carrier protein] <=> trans-Hex-2-enoyl-[acp]. (3R)-3-Hydroxyhexanoyl-[acyl-carrier protein] <=> trans-Hex-2-enoyl-[acp] + H2O (R04954, EC 4.2.1.59). Catalysed by 3-hydroxyacyl-[acyl-carrier-protein] dehydratase: Dhaf_4758.
(8) trans-Hex-2-enoyl-[acp] <=> Hexanoyl-[acp]. Hexanoyl-[acp] + NAD+ <=> trans-Hex-2-enoyl-[acp] + NADH + H+ (R04955, EC 1.3.1.9). Catalysed by enoyl-[acyl-carrier protein] reductase II: Dhaf_3819.
(9) Hexanoyl-[acp] + Malonyl-[acyl-carrier protein] => 3-Oxooctanoyl-[acp]. Hexanoyl-[acp] + Malonyl-[acyl-carrier protein] <=> 3-Oxooctanoyl-[acp] + CO2 + Acyl-carrier protein (R04957, EC 2.3.1.179). Catalysed by 3-oxoacyl-[acyl-carrier-protein] synthase II: Dhaf_3814.
(10) 3-Oxooctanoyl-[acp] <=> (3R)-3-Hydroxyoctanoyl-[acyl-carrier protein]. (3R)-3-Hydroxyoctanoyl-[acyl-carrier protein] + NADP+ <=> 3-Oxooctanoyl-[acp] + NADPH + H+ (R04536, EC 1.1.1.100). Catalysed by 3-oxoacyl-[acyl-carrier protein] reductase: Dhaf_0608, Dhaf_3341, Dhaf_3817.
(11) (3R)-3-Hydroxyoctanoyl-[acyl-carrier protein] <=> trans-Oct-2-enoyl-[acp]. (3R)-3-Hydroxyoctanoyl-[acyl-carrier protein] <=> trans-Oct-2-enoyl-[acp] + H2O (R04537, EC 4.2.1.59). Catalysed by 3-hydroxyacyl-[acyl-carrier-protein] dehydratase: Dhaf_4758.
(12) trans-Oct-2-enoyl-[acp] <=> Octanoyl-[acp]. Octanoyl-[acp] + NAD+ <=> trans-Oct-2-enoyl-[acp] + NADH + H+ (R04958, EC 1.3.1.9). Catalysed by enoyl-[acyl-carrier protein] reductase II: Dhaf_3819.
(13) Octanoyl-[acp] + Malonyl-[acyl-carrier protein] => 3-Oxodecanoyl-[acp]. Octanoyl-[acp] + Malonyl-[acyl-carrier protein] <=> 3-Oxodecanoyl-[acp] + CO2 + Acyl-carrier protein (R04960, EC 2.3.1.179). Catalysed by 3-oxoacyl-[acyl-carrier-protein] synthase II: Dhaf_3814.
(14) 3-Oxodecanoyl-[acp] <=> (3R)-3-Hydroxydecanoyl-[acyl-carrier protein]. (3R)-3-Hydroxydecanoyl-[acyl-carrier protein] + NADP+ <=> 3-Oxodecanoyl-[acp] + NADPH (R04534, EC 1.1.1.100). Catalysed by 3-oxoacyl-[acyl-carrier protein] reductase: Dhaf_0608, Dhaf_3341, Dhaf_3817.
(15) (3R)-3-Hydroxydecanoyl-[acyl-carrier protein] <=> trans-Dec-2-enoyl-[acp]. (3R)-3-Hydroxydecanoyl-[acyl-carrier protein] <=> trans-Dec-2-enoyl-[acp] + H2O (R04535, EC 4.2.1.59). Catalysed by 3-hydroxyacyl-[acyl-carrier-protein] dehydratase: Dhaf_4758.
(16) trans-Dec-2-enoyl-[acp] <=> Decanoyl-[acp]. Decanoyl-[acp] + NAD+ <=> trans-Dec-2-enoyl-[acp] + NADH + H+ (R04961, EC 1.3.1.9). Catalysed by enoyl-[acyl-carrier protein] reductase II: Dhaf_3819.
(17) Decanoyl-[acp] + Malonyl-[acyl-carrier protein] => 3-Oxododecanoyl-[acp]. Decanoyl-[acp] + Malonyl-[acyl-carrier protein] <=> 3-Oxododecanoyl-[acp] + CO2 + Acyl-carrier protein (R04963, EC 2.3.1.179). Catalysed by 3-oxoacyl-[acyl-carrier-protein] synthase II: Dhaf_3814.
(18) 3-Oxododecanoyl-[acp] <=> (3R)-3-Hydroxydodecanoyl-[acyl-carrier protein]. (3R)-3-Hydroxydodecanoyl-[acyl-carrier protein] + NADP+ <=> 3-Oxododecanoyl-[acp] + NADPH + H+ (R04964, EC 1.1.1.100). Catalysed by 3-oxoacyl-[acyl-carrier protein] reductase: Dhaf_0608, Dhaf_3341, Dhaf_3817.
(19) (3R)-3-Hydroxydodecanoyl-[acyl-carrier protein] <=> trans-Dodec-2-enoyl-[acp]. (3R)-3-Hydroxydodecanoyl-[acyl-carrier protein] <=> trans-Dodec-2-enoyl-[acp] + H2O (R04965, EC 4.2.1.59). Catalysed by 3-hydroxyacyl-[acyl-carrier-protein] dehydratase: Dhaf_4758.
(20) trans-Dodec-2-enoyl-[acp] <=> Dodecanoyl-[acyl-carrier protein]. Dodecanoyl-[acyl-carrier protein] + NAD+ <=> trans-Dodec-2-enoyl-[acp] + NADH + H+ (R04724, EC 1.3.1.9). Catalysed by enoyl-[acyl-carrier protein] reductase II: Dhaf_3819.
(21) Dodecanoyl-[acyl-carrier protein] + Malonyl-[acyl-carrier protein] => 3-Oxotetradecanoyl-[acp]. Dodecanoyl-[acyl-carrier protein] + Malonyl-[acyl-carrier protein] <=> 3-Oxotetradecanoyl-[acp] + CO2 + Acyl-carrier protein (R04726, EC 2.3.1.179). Catalysed by 3-oxoacyl-[acyl-carrier-protein] synthase II: Dhaf_3814.
(22) 3-Oxotetradecanoyl-[acp] <=> (3R)-3-Hydroxytetradecanoyl-[acyl-carrier protein]. (3R)-3-Hydroxytetradecanoyl-[acyl-carrier protein] + NADP+ <=> 3-Oxotetradecanoyl-[acp] + NADPH + H+ (R04566, EC 1.1.1.100). Catalysed by 3-oxoacyl-[acyl-carrier protein] reductase: Dhaf_0608, Dhaf_3341, Dhaf_3817.
(23) (3R)-3-Hydroxytetradecanoyl-[acyl-carrier protein] <=> trans-Tetradec-2-enoyl-[acp]. (3R)-3-Hydroxytetradecanoyl-[acyl-carrier protein] <=> trans-Tetradec-2-enoyl-[acp] + H2O (R04568, EC 4.2.1.59). Catalysed by 3-hydroxyacyl-[acyl-carrier-protein] dehydratase: Dhaf_4758.
(24) trans-Tetradec-2-enoyl-[acp] <=> Tetradecanoyl-[acp]. Tetradecanoyl-[acp] + NAD+ <=> trans-Tetradec-2-enoyl-[acp] + NADH + H+ (R04966, EC 1.3.1.9). Catalysed by enoyl-[acyl-carrier protein] reductase II: Dhaf_3819.
(25) Tetradecanoyl-[acp] + Malonyl-[acyl-carrier protein] => 3-Oxohexadecanoyl-[acp]. Tetradecanoyl-[acp] + Malonyl-[acyl-carrier protein] <=> 3-Oxohexadecanoyl-[acp] + CO2 + Acyl-carrier protein (R04968, EC 2.3.1.179). Catalysed by 3-oxoacyl-[acyl-carrier-protein] synthase II: Dhaf_3814.
(26) 3-Oxohexadecanoyl-[acp] <=> (3R)-3-Hydroxypalmitoyl-[acyl-carrier protein]. (3R)-3-Hydroxypalmitoyl-[acyl-carrier protein] + NADP+ <=> 3-Oxohexadecanoyl-[acp] + NADPH + H+ (R04543, EC 1.1.1.100). Catalysed by 3-oxoacyl-[acyl-carrier protein] reductase: Dhaf_0608, Dhaf_3341, Dhaf_3817.
(27) (3R)-3-Hydroxypalmitoyl-[acyl-carrier protein] <=> trans-Hexadec-2-enoyl-[acp]. (3R)-3-Hydroxypalmitoyl-[acyl-carrier protein] <=> trans-Hexadec-2-enoyl-[acp] + H2O (R04544, EC 4.2.1.59). Catalysed by 3-hydroxyacyl-[acyl-carrier-protein] dehydratase: Dhaf_4758.
(28) trans-Hexadec-2-enoyl-[acp] <=> Hexadecanoyl-[acp]. Hexadecanoyl-[acp] + NAD+ <=> trans-Hexadec-2-enoyl-[acp] + NADH + H+ (R04969, EC 1.3.1.9). Catalysed by enoyl-[acyl-carrier protein] reductase II: Dhaf_3819.

## Fatty acid biosynthesis, initiation (module M00082, partly present)
(1) Acetyl-CoA <=> Malonyl-CoA. ATP + Acetyl-CoA + HCO3- <=> ADP + Orthophosphate + Malonyl-CoA (R00742, EC 6.4.1.2). Catalysed by acetyl-CoA carboxylase, biotin carboxylase subunit: Dhaf_3507; acetyl-CoA carboxylase carboxyl transferase subunit alpha: Dhaf_2414; acetyl-CoA carboxylase carboxyl transferase subunit beta: Dhaf_2413.
(2) Malonyl-CoA => Malonyl-[acyl-carrier protein]. Malonyl-CoA + Acyl-carrier protein <=> CoA + Malonyl-[acyl-carrier protein] (R01626, EC 2.3.1.39). Catalysed by [acyl-carrier-protein] S-malonyltransferase: Dhaf_3818.
(3) From the substrate of step 1: Acetyl-CoA => Acetyl-[acyl-carrier protein]. Reaction R01624. No gene is listed for this step.
(4) Acetyl-[acyl-carrier protein] + Malonyl-[acyl-carrier protein] => Acetoacetyl-[acp]. Reaction R04355 (Dhaf_3814), as in step 1 of module M00083.
- Alternative to steps 3-4: Acetyl-CoA + Malonyl-[acyl-carrier protein] => Acetoacetyl-[acp]. Acetyl-CoA + Malonyl-[acyl-carrier protein] <=> Acetoacetyl-[acp] + CoA + CO2 (R10707, EC 2.3.1.180). Catalysed by 3-oxoacyl-[acyl-carrier-protein] synthase III: Dhaf_3820.

## Further reactions
- Hexadecanoic acid => Palmitoyl-CoA. ATP + Hexadecanoic acid + CoA <=> AMP + Palmitoyl-CoA + Diphosphate (R01280, EC 6.2.1.3). Catalysed by long-chain-fatty-acid---CoA ligase: Dhaf_3455, Dhaf_3638.
- Acyl-[acyl-carrier protein] + Malonyl-[acyl-carrier protein] => 3-Oxoacyl-[acyl-carrier protein]. Acyl-[acyl-carrier protein] + Malonyl-[acyl-carrier protein] <=> 3-Oxoacyl-[acyl-carrier protein] + CO2 + Acyl-carrier protein (R02768, EC 2.3.1.179). Catalysed by 3-oxoacyl-[acyl-carrier-protein] synthase II: Dhaf_3814.
- 3-Oxoacyl-[acyl-carrier protein] <=> (3R)-3-Hydroxyacyl-[acyl-carrier protein]. (3R)-3-Hydroxyacyl-[acyl-carrier protein] + NADP+ <=> 3-Oxoacyl-[acyl-carrier protein] + NADPH + H+ (R02767, EC 1.1.1.100). Catalysed by 3-oxoacyl-[acyl-carrier protein] reductase: Dhaf_0608, Dhaf_3341, Dhaf_3817.
- (3R)-3-Hydroxyacyl-[acyl-carrier protein] <=> trans-2,3-Dehydroacyl-[acyl-carrier protein]. (3R)-3-Hydroxyacyl-[acyl-carrier protein] <=> trans-2,3-Dehydroacyl-[acyl-carrier protein] + H2O (R10208, EC 4.2.1.59). Catalysed by 3-hydroxyacyl-[acyl-carrier-protein] dehydratase: Dhaf_4758.
- trans-2,3-Dehydroacyl-[acyl-carrier protein] <=> Acyl-[acyl-carrier protein]. Acyl-[acyl-carrier protein] + NAD+ <=> trans-2,3-Dehydroacyl-[acyl-carrier protein] + NADH + H+ (R01403, EC 1.3.1.9). Catalysed by enoyl-[acyl-carrier protein] reductase II: Dhaf_3819.
- Hexadecanoyl-[acp] + Malonyl-[acyl-carrier protein] => 3-Oxostearoyl-[acp]. Hexadecanoyl-[acp] + Malonyl-[acyl-carrier protein] <=> 3-Oxostearoyl-[acp] + Acyl-carrier protein + CO2 (R07762, EC 2.3.1.179). Catalysed by 3-oxoacyl-[acyl-carrier-protein] synthase II: Dhaf_3814.
- 3-Oxostearoyl-[acp] <=> (3R)-3-Hydroxyoctadecanoyl-[acyl-carrier protein]. 3-Oxostearoyl-[acp] + NADPH + H+ <=> (3R)-3-Hydroxyoctadecanoyl-[acyl-carrier protein] + NADP+ (R07763, EC 1.1.1.100). Catalysed by 3-oxoacyl-[acyl-carrier protein] reductase: Dhaf_0608, Dhaf_3341, Dhaf_3817.
- (3R)-3-Hydroxyoctadecanoyl-[acyl-carrier protein] <=> (2E)-Octadecenoyl-[acp]. (3R)-3-Hydroxyoctadecanoyl-[acyl-carrier protein] <=> (2E)-Octadecenoyl-[acp] + H2O (R07764, EC 2.3.1.-, 4.2.1.-). Catalysed by 3-hydroxyacyl-[acyl-carrier-protein] dehydratase: Dhaf_4758.
- (2E)-Octadecenoyl-[acp] <=> Octadecanoyl-[acyl-carrier protein]. (2E)-Octadecenoyl-[acp] + NADH + H+ <=> Octadecanoyl-[acyl-carrier protein] + NAD+ (R07765, EC 1.3.1.9). Catalysed by enoyl-[acyl-carrier protein] reductase II: Dhaf_3819.
- Long-chain fatty acid => Long-chain acyl-CoA. ATP + Long-chain fatty acid + CoA <=> AMP + Diphosphate + Long-chain acyl-CoA (R00390, EC 6.2.1.3). Catalysed by long-chain-fatty-acid---CoA ligase: Dhaf_3455, Dhaf_3638.

## Other genes on the map
- Dhaf_3816: acyl carrier protein [K02078]

## Modules complete in this genome
- beta-Oxidation, acyl-CoA synthesis (M00086)
- Fatty acid biosynthesis, elongation (M00083)
